# Biosynthesis of unsaturated fatty acids - Kordiimonas sp. SCSIO 12610
KEGG pathway koz01040
Organism: Kordiimonas sp. SCSIO 12610 (Prokaryotes > Bacteria > Alphaproteobacteria > Kordiimonas)
Genes are placed on KEGG's reference pathway by orthology. The organism may not use every step.
Only part of this genome's gene assignments is listed here.
Class: Metabolism > Lipid metabolism

[Reactions]
* Palmitoyl-CoA => Hexadecanoic acid. Palmitoyl-CoA + H2O <=> CoA + Hexadecanoic acid (R01274, EC 3.1.2.20, 3.1.2.-). Catalysed by acyl-CoA thioesterase II: KFF44_07735; acyl-CoA thioesterase: KFF44_11380.
